Purine metabolism - Paenibacillus azoreducens
KEGG pathway pazr00230
Organism: Paenibacillus azoreducens (Prokaryotes > Bacteria > Bacilli > Paenibacillus)
Projected from a reference pathway through KEGG orthologs, so not all of it need apply to this organism.
Only part of this genome's gene assignments is listed here.
Class: Metabolism > Nucleotide metabolism

Adenine ribonucleotide biosynthesis, IMP => ADP,ATP (module M00049, partly present):
Step 1: IMP => N6-(1,2-Dicarboxyethyl)-AMP. GTP + IMP + L-Aspartate <=> GDP + Orthophosphate + N6-(1,2-Dicarboxyethyl)-AMP (R01135, EC 6.3.4.4). Catalysed by adenylosuccinate synthase: purA (PAJ34TS1_65810).
Step 2: N6-(1,2-Dicarboxyethyl)-AMP => AMP. N6-(1,2-Dicarboxyethyl)-AMP <=> Fumarate + AMP (R01083, EC 4.3.2.2). Catalysed by adenylosuccinate lyase: purB (PAJ34TS1_08830).
Step 3: AMP <=> ADP. Reaction R00127 or R00333.
Step 4: ADP <=> ATP. Reaction R00331.

Further reactions:
- 5'-Phosphoribosyl-N-formylglycinamide => 2-(Formamido)-N1-(5'-phosphoribosyl)acetamidine. ATP + 5'-Phosphoribosyl-N-formylglycinamide + L-Glutamine + H2O <=> ADP + Orthophosphate + 2-(Formamido)-N1-(5'-phosphoribosyl)acetamidine + L-Glutamate (R04463, EC 6.3.5.3). Catalysed by phosphoribosylformylglycinamidine synthase subunit PurL: purL (PAJ34TS1_08870).
- 2-(Formamido)-N1-(5'-phosphoribosyl)acetamidine => Aminoimidazole ribotide. ATP + 2-(Formamido)-N1-(5'-phosphoribosyl)acetamidine <=> ADP + Orthophosphate + Aminoimidazole ribotide (R04208, EC 6.3.3.1). Catalysed by phosphoribosylformylglycinamidine cyclo-ligase: purM (PAJ34TS1_08890).
- 1-(5'-Phosphoribosyl)-5-amino-4-(N-succinocarboxamide)-imidazole <=> 1-(5'-Phosphoribosyl)-5-amino-4-imidazolecarboxamide. 1-(5'-Phosphoribosyl)-5-amino-4-(N-succinocarboxamide)-imidazole <=> Fumarate + 1-(5'-Phosphoribosyl)-5-amino-4-imidazolecarboxamide (R04559, EC 4.3.2.2). Catalysed by adenylosuccinate lyase: purB.
- Xanthosine 5'-phosphate => GMP. ATP + Xanthosine 5'-phosphate + Ammonia <=> AMP + Diphosphate + GMP (R01230, EC 6.3.5.2). Catalysed by GMP synthase (glutamine-hydrolysing): guaA (PAJ34TS1_08670).
- Xanthosine 5'-phosphate => GMP. ATP + Xanthosine 5'-phosphate + L-Glutamine + H2O <=> AMP + Diphosphate + GMP + L-Glutamate (R01231, EC 6.3.5.2). Catalysed by GMP synthase (glutamine-hydrolysing): guaA.
- Hypoxanthine => IMP. IMP + Diphosphate <=> Hypoxanthine + 5-Phospho-alpha-D-ribose 1-diphosphate (R01132, EC 2.4.2.8). Catalysed by hypoxanthine phosphoribosyltransferase: hpt (PAJ34TS1_64790).
- Deoxyadenosine => dAMP. ATP + Deoxyadenosine <=> ADP + dAMP (R02089, EC 2.7.1.76). Catalysed by deoxyadenosine/deoxycytidine kinase: dck (PAJ34TS1_36980).
- Xanthine => Xanthosine 5'-phosphate. Xanthosine 5'-phosphate + Diphosphate <=> Xanthine + 5-Phospho-alpha-D-ribose 1-diphosphate (R02142, EC 2.4.2.8). Catalysed by hypoxanthine phosphoribosyltransferase: hpt.
- Urea => HCO3- + Ammonia. Urea + 2 H2O <=> HCO3- + 2 Ammonia (R13420, EC 3.5.1.5). Catalysed by urease subunit alpha: ureC (PAJ34TS1_46670).
- Guanine => GMP. GMP + Diphosphate <=> Guanine + 5-Phospho-alpha-D-ribose 1-diphosphate (R01229, EC 2.4.2.8). Catalysed by hypoxanthine phosphoribosyltransferase: hpt.
- N6-Succino-2-amino-2'-deoxyadenylate => dZMP. N6-Succino-2-amino-2'-deoxyadenylate <=> dZMP + Fumarate (R12851, EC 4.3.2.2). Catalysed by adenylosuccinate lyase: purB.
- GTP => Guanosine 3'-diphosphate 5'-triphosphate. ATP + GTP <=> AMP + Guanosine 3'-diphosphate 5'-triphosphate (R00429, EC 2.7.6.5). Catalysed by GTP diphosphokinase / guanosine-3',5'-bis(diphosphate) 3'-diphosphatase: relA (PAJ34TS1_18260).
- Guanosine 3',5'-bis(diphosphate) <=> GDP. Guanosine 3',5'-bis(diphosphate) + H2O <=> GDP + Diphosphate (R00336, EC 3.1.7.2). Catalysed by GTP diphosphokinase / guanosine-3',5'-bis(diphosphate) 3'-diphosphatase: relA.
- alpha-D-Ribose 1-phosphate <=> D-Ribose 5-phosphate (R01057, EC 5.4.2.7). Catalysed by phosphopentomutase: deoB (PAJ34TS1_29210).
